Organism: Brunnivagina elsteri CCALA 953. Proteins placed by automatic annotation (unreviewed entries).

Member: o-succinylbenzoate synthase (EC 4.2.1.113). Genes: menC (CK510_02775, A0A2A2TPB3)
  (1R,6R)-6-hydroxy-2-succinyl-cyclohexa-2,4-diene-1-carboxylate = 2-succinylbenzoate + H2O [RHEA:10196]
Member: 2-succinyl-5-enolpyruvyl-6-hydroxy-3-cyclohexene-1-carboxylic-acid synthase (EC 2.2.1.9). Genes: menD (CK510_14385, A0A2A2TI01)
  isochorismate + 2-oxoglutarate + H(+) = 5-enolpyruvoyl-6-hydroxy-2-succinyl-cyclohex-3-ene-1-carboxylate + CO2 [RHEA:25593]
Member: 2-succinyl-6-hydroxy-2,4-cyclohexadiene-1-carboxylate synthase (EC 4.2.99.20). Genes: menH (CK510_21135, A0A2A2TE74)
  5-enolpyruvoyl-6-hydroxy-2-succinyl-cyclohex-3-ene-1-carboxylate = (1R,6R)-6-hydroxy-2-succinyl-cyclohexa-2,4-diene-1-carboxylate + pyruvate [RHEA:25597]
Member: 1,4-dihydroxy-2-naphthoyl-CoA hydrolase (EC 3.1.2.28). Genes: CK510_02765 (A0A2A2TP96)
  1,4-dihydroxy-2-naphthoyl-CoA + H2O = 1,4-dihydroxy-2-naphthoate + CoA + H(+) [RHEA:26309]
Member: 1,4-dihydroxy-2-naphthoyl-CoA synthase (EC 4.1.3.36). Genes: menB (CK510_14395, A0A2A2THY8)
  2-succinylbenzoyl-CoA + H(+) = 1,4-dihydroxy-2-naphthoyl-CoA + H2O [RHEA:26562]
Member: demethylphylloquinol methyltransferase (EC 2.1.1.329). Genes: menG (CK510_22290, A0A2A2TDX8)
  demethylphylloquinol + S-adenosyl-L-methionine = phylloquinol + S-adenosyl-L-homocysteine + H(+) [RHEA:40551]
Member: 2-carboxy-1,4-naphthoquinone phytyltransferase (EC 2.5.1.130). Genes: menA (CK510_02780, A0A2A2TPA5)
  2-carboxy-1,4-naphthoquinone + phytyl diphosphate + H(+) = demethylphylloquinone + CO2 + diphosphate [RHEA:47740]

Pathway: phylloquinone biosynthesis (cofactor biosynthesis) in Brunnivagina elsteri CCALA 953.
